EMBL GEMs Pelosinus fermentans JBW45: genome-scale metabolic model of Pelosinus fermentans JBW45
Built automatically with CarveMe from the RefSeq genome (Machado et al. 2018, PMID 30192979).

The model has 1821 reactions, 1264 metabolites and 1038 genes. Metabolites by compartment: cytosol 867, periplasm 202, extracellular space 195.
The model file names no subsystems; reactions are grouped by the subsystem or pathway that their identifiers have in BiGG, VMH, KEGG or MetaCyc, so a group may be only a fragment of its pathway.

Subsystems (reactions, genes):
- Exchange and demand reactions: 196, 0
- Transport, Inner Membrane: 144, 100
- Cofactor and Prosthetic Group Biosynthesis: 120, 102
- Transport: 114, 140
- Alternate Carbon Metabolism: 113, 140
- Glycerophospholipid metabolism: 111, 10
- Cell Envelope Biosynthesis: 108, 49
- Nucleotide Salvage Pathway: 90, 52
- Transport, Outer Membrane Porin: 82, 2
- Lipopolysaccharide Biosynthesis / Recycling: 50, 23
- Transport, extracellular: 48, 43
- Membrane Lipid Metabolism: 47, 21
- Arginine and proline metabolism: 29, 31
- Inorganic Ion Transport and Metabolism: 27, 16
- Reactions with no subsystem: 25, 28
- Purine and Pyrimidine Biosynthesis: 23, 23
- Tyrosine, Tryptophan, and Phenylalanine Metabolism: 23, 39
- Glycolysis / Gluconeogenesis: 23, 40
- Murein Recycling: 21, 12
- Transport, Outer Membrane: 20, 5
- Folate Metabolism: 19, 13
- Valine, leucine, and isoleucine metabolism: 18, 21
- Methionine Metabolism: 17, 12
- Histidine metabolism: 16, 16
- Carbohydrates and related molecules: 15, 12
- Amino acids and related molecules: 14, 13
- Threonine and Lysine Metabolism: 14, 26
- Murein Biosynthesis: 12, 6
- Membrane Metabolism: 12, 7
- Pentose phosphate pathway: 12, 21
- Pyruvate metabolism: 11, 17
- Cysteine Metabolism: 11, 19
- Oxidative Phosphorylation: 10, 15
- Glycine and Serine Metabolism: 10, 18
- Alanine and Aspartate Metabolism: 9, 17
- Citric Acid Cycle: 8, 20
- Vitamins and Cofactor Biosynthesis: 8, 7
- Amino Acid Metabolism: 8, 11
- 4 hydroxyphenylacetate catabolism: 7, 3
- Energy Metabolism: 7, 10
- Central Metabolism: 6, 13
- Nitrogen metabolism: 6, 7
- Fatty acid activation: 6, 5
- NAD Metabolism: 6, 4
- Aromatic Compound degradation: 5, 2
- Anaplerotic Reactions: 5, 6
- Aromatic Compounds Degradation, B Ketoadipate pathway: 4, 1
- Methylglyoxal Metabolism: 4, 6
- Starch and sucrose metabolism: 4, 4
- Butanoate metabolism: 4, 5
- Glutamate metabolism: 4, 6
- Glycolysis: 3, 2
- Lipids: 3, 4
- Fatty Acid Degradation: 3, 7
- Riboflavin metabolism: 3, 3
- Lysine biosynthesis: 3, 2
- Nucleotide Metabolism: 3, 3
- Glycerolipid metabolism: 3, 7
- Membrane bioenergetics: 3, 7
- Pyrimidine metabolism: 3, 3
- Pyrimidine catabolism: 3, 3
- Fructose and mannose metabolism: 3, 7
- Mannan Metabolism: 3, 1
- Glyoxylate Metabolism: 3, 3
- Glycine, serine, alanine, and threonine metabolism: 3, 4
- Fatty acid synthesis: 3, 2
- Sulfur metabolism: 3, 2
- Pentose and glucuronate interconversions: 2, 2
- Tryptophan metabolism: 2, 6
- ATP-driven transport: 2, 8
- Secondary transporters: 2, 2
- Folate biosynthesis: 2, 2
- Lysine metabolism: 2, 1
- Fatty Acid Metabolism: 2, 0
- Putative Transporters: 2, 1
- Glucan Metabolism: 2, 1
- Biomass and maintenance functions: 2, 4
- TCA cycle: 2, 6
- Gluconeogenesis: 2, 1
- Xylan Metabolism: 2, 1
- Benzoate degradation: 1, 1
- Aminosugars metabolism: 1, 1
- Carbohydrate Metabolism: 1, 1
- Alternate Carbon, Butanediol Metabolism: 1, 4
- Nucleotides: 1, 1
- IMP Biosynthesis: 1, 1
- Stickland Reaction: 1, 1
- beta-Alanine metabolism: 1, 0
- Alternate Carbon and Nitrogen source, Amines and Polyamines Metabolism: 1, 0
- Cellulose Metabolism: 1, 1
- Other Amino Acid Metabolism: 1, 2
- Wood Ljungadhl Pathway: 1, 1
- Galactose metabolism: 1, 2
- Glycine, serine and threonine metabolism: 1, 2
- One carbon pool by folate: 1, 1
- Glyoxylate and dicarboxylate metabolism: 1, 2
- Calvin cycle/Pentose phosphate pathway: 1, 1
- Nitrite metabolism: 1, 2
- Tyrosine metabolism: 1, 2
- Terpenoid backbone biosynthesis: 1, 2
- Fatty acid elongation: 1, 2
- Laminarine Metabolism: 1, 1
- 1 2 Propanediol Catabolism: 1, 2
- Inositol Metabolism: 1, 1
- Purine metabolism: 1, 1
- Nitrate Reduction Pathway: 1, 3
- Propanoate metabolism: 1, 2
- Respiration: 1, 1
- Nucleotides and nucleic acids: 1, 1
- Vitamin B6 metabolism: 1, 1
- Raffinose Metabolism: 1, 3
- Alternate Carbon source: 1, 2
- PEP-dependent transporter: 1, 5
- Oxidoreduction of electron transfer metabolites: 1, 0
- SUCC transport: 1, 1
- FUM transport: 1, 2
- Phosphate and sulfur: 1, 0
- Lipopolysaccharide biosynthesis: 1, 1
- Cofactor and Prosthetic Group Metabolism: 1, 3
- Thiamine metabolism: 1, 0
- Aminosugar metabolism: 1, 2

Biomass reaction Biomass reaction: 0.000215957 10-Formyltetrahydrofolate + 0.497466 L-Alanine + 0.000215957 S-Adenosyl-L-methionine + 0.286451 L-Arginine + 0.233442 L-Asparagine + 0.233442 L-Aspartate + 52.4155 ATP + 0.00504062 Calcium + 0.00504062 Chloride + 0.000557809 Coenzyme A + 9.68419e-05 Co2+ + 0.129292 CTP + 0.000686609 Cu2+ + 0.0886878 L-Cysteine + 0.0253397 DATP + 0.0261638 DCTP + 0.0261638 DGTP + 0.0253397 DTTP + 0.000215957 Flavin adenine dinucleotide oxidized + 0.00650293 Fe2+ + 0.00756142 Fe3+ + 0.254849 L-Glutamine + 0.254849 L-Glutamate + 0.59329 Glycine + 0.208303 GTP + 47.0666 H2O + 0.0917461 L-Histidine + 0.281354 L-Isoleucine + 0.189029 Potassium + 0.436303 L-Leucine + 0.332324 L-Lysine + 0.148832 L-Methionine + 0.00840103 Magnesium + 0.000215957 5,10-Methylenetetrahydrofolate + 0.000669178 Mn2+ + 9.68419e-05 Menaquinol 8 + 0.00177318 Nicotinamide adenine dinucleotide + 0.000432883 Nicotinamide adenine dinucleotide phosphate + 0.179414 L-Phenylalanine + 0.214074 L-Proline + 0.000215957 Pyridoxal 5'-phosphate + 0.000215957 Riboflavin + 0.208977 L-Serine + 0.004201 Sulfate + 0.000215957 5,6,7,8-Tetrahydrofolate + 0.000215957 Thiamine diphosphate + 0.245675 L-Threonine + 0.0550478 L-Tryptophan + 0.133541 L-Tyrosine + 0.0968419 Undecaprenyl-diphospho-N-acetylmuramoyl-(N-acetylglucosamine)-L-ala-D-glu-meso-2,6-diaminopimeloyl-D-ala-D-ala + 0.139553 UTP + 0.409798 L-Valine + 0.000330231 Zinc => 52.2462 ADP + 52.2462 H+ + 52.242 Phosphate + 0.749462 Diphosphate